Organism: Thermoanaerobacterium xylanolyticum LX-11. Proteins placed by automatic annotation (unreviewed entries).

Sub-pathway: L-homoserine from L-aspartate
Step 1 of 3: aspartate kinase (EC 2.7.2.4). Genes: Thexy_1274 (F6BFG8)
  L-aspartate + ATP = 4-phospho-L-aspartate + ADP [RHEA:23776]
Step 2 of 3: aspartate-semialdehyde dehydrogenase (EC 1.2.1.11). Genes: asd (Thexy_1656, F6BI11)
  L-aspartate 4-semialdehyde + phosphate + NADP(+) = 4-phospho-L-aspartate + NADPH + H(+) [RHEA:24284]
Step 3 of 3: homoserine dehydrogenase (EC 1.1.1.3). Genes: Thexy_2263 (F6BLR4)
  L-homoserine + NADP(+) = L-aspartate 4-semialdehyde + NADPH + H(+) [RHEA:15761]

Sub-pathway: L-methionine from L-homocysteine (MetE route)
Step 1 of 1: 5-methyltetrahydropteroyltriglutamate--homocysteine S-methyltransferase (EC 2.1.1.14). Genes: metE (Thexy_0868, F6BJE1)
  5-methyltetrahydropteroyltri-L-glutamate + L-homocysteine = tetrahydropteroyltri-L-glutamate + L-methionine [RHEA:21196]

Sub-pathway: L-methionine from L-homocysteine (MetH route)
Step 1 of 1: methionine synthase (EC 2.1.1.13). Genes: Thexy_1842 (F6BIX7)
  (6S)-5-methyl-5,6,7,8-tetrahydrofolate + L-homocysteine = (6S)-5,6,7,8-tetrahydrofolate + L-methionine [RHEA:11172]

Sub-pathway: O-acetyl-L-homoserine from L-homoserine
Step 1 of 1: homoserine O-acetyltransferase (EC 2.3.1.31). Genes: metAA (Thexy_0588, F6BHX0)
  L-homoserine + acetyl-CoA = O-acetyl-L-homoserine + CoA [RHEA:13701]

Pathway: L-methionine biosynthesis via de novo pathway (amino-acid biosynthesis) in Thermoanaerobacterium xylanolyticum LX-11.
